Gluconeogenesis in Pseudomonas panipatensis

Class: Carbohydrate biosynthesis. Proteins placed by automatic annotation (unreviewed entries).

Member: pyruvate, water dikinase (EC 2.7.9.2). Genes: SAMN05216272_103114 (A0A1G8F9W5)
  pyruvate + ATP + H2O = phosphoenolpyruvate + AMP + phosphate + 2 H(+) [RHEA:11364]
Member: glucose-6-phosphate isomerase (EC 5.3.1.9). Genes: pgi (SAMN05216272_105389, A0A1G8HQJ2)
  alpha-D-glucose 6-phosphate = beta-D-fructose 6-phosphate [RHEA:11816]
Member: triose-phosphate isomerase (EC 5.3.1.1). Genes: tpiA (SAMN05216272_105369, A0A1G8HPH6)
  D-glyceraldehyde 3-phosphate = dihydroxyacetone phosphate [RHEA:18585]
Member: phosphoenolpyruvate carboxykinase (ATP) (EC 4.1.1.49). Genes: pckA (SAMN05216272_108170, A0A1G8K0C8)
  oxaloacetate + ATP = phosphoenolpyruvate + ADP + CO2 [RHEA:18617]
